D-alanine biosynthesis in Corynebacterium hylobatis

Class: Amino-acid biosynthesis. Proteins placed by automatic annotation (unreviewed entries).

Sub-pathway: D-alanine from L-alanine
Step 1 of 1: alanine racemase (EC 5.1.1.1). Genes: EAH68_04405 (A0A430HZS1)
  L-alanine = D-alanine [RHEA:20249]
